Histidine metabolism in Kaistia soli DSM 19436
Subsystem of EMBL GEMs Kaistia soli DSM 19436, a genome-scale metabolic model of Kaistia soli DSM 19436. It holds 16 reactions and 21 genes.
The model file names no subsystems; reactions are grouped by the subsystem or pathway that their identifiers have in BiGG, VMH, KEGG or MetaCyc, so a group may be only a fragment of its pathway.

- Allantoate + H2O <=> (-)-Ureidoglycolate + Urea in the cytosol. Allantoate amidinohydrolase  reversible (EC 3.5.3.4), encoded by WP_073054834.1.
- ATP + Alpha-D-Ribose 5-phosphate <=> AMP + H+ + 5-Phospho-alpha-D-ribose 1-diphosphate in the cytosol. Phosphoribosylpyrophosphate synthetase (EC 2.7.6.1), encoded by WP_073052211.1 or WP_073052271.1.
- ATP + 5-Phospho-alpha-D-ribose 1-diphosphate => Diphosphate + 1-(5-Phosphoribosyl)-ATP in the cytosol. ATP phosphoribosyltransferase (EC 2.4.2.17), encoded by WP_073051537.1.
- H2O + 1-(5-Phosphoribosyl)-ATP => H+ + Diphosphate + 1-(5-Phosphoribosyl)-AMP in the cytosol. Phosphoribosyl-ATP pyrophosphatase (EC 3.6.1.31), encoded by WP_073052602.1 or WP_073053189.1.
- H2O + 1-(5-Phosphoribosyl)-AMP => 1-(5-Phosphoribosyl)-5-[(5-phosphoribosylamino)methylideneamino]imidazole-4-carboxamide in the cytosol. Phosphoribosyl-AMP cyclohydrolase (EC 3.5.4.19), encoded by WP_073052602.1 or WP_073053189.1.
- 1-(5-Phosphoribosyl)-5-[(5-phosphoribosylamino)methylideneamino]imidazole-4-carboxamide <=> 5-[(5-phospho-1-deoxyribulos-1-ylamino)methylideneamino]-1-(5-phosphoribosyl)imidazole-4-carboxamide in the cytosol. 1-(5-phosphoribosyl)-5-[(5-phosphoribosylamino)methylideneamino)imidazole-4-carboxamide isomerase (EC 5.3.1.16), encoded by WP_073053187.1.
- L-Glutamine + 5-[(5-phospho-1-deoxyribulos-1-ylamino)methylideneamino]-1-(5-phosphoribosyl)imidazole-4-carboxamide => 5-Amino-1-(5-Phospho-D-ribosyl)imidazole-4-carboxamide + D-erythro-1-(Imidazol-4-yl)glycerol 3-phosphate + L-Glutamate + H+ in the cytosol. Imidazole-glycerol-3-phosphate synthase (EC 4.1.3.-), encoded by WP_073053186.1 and WP_073053188.1.
- D-erythro-1-(Imidazol-4-yl)glycerol 3-phosphate => H2O + 3-(Imidazol-4-yl)-2-oxopropyl phosphate in the cytosol. Imidazoleglycerol-phosphate dehydratase (EC 4.2.1.19), encoded by WP_073053184.1.
- L-Glutamate + 3-(Imidazol-4-yl)-2-oxopropyl phosphate => 2-Oxoglutarate + L-Histidinol phosphate in the cytosol. Histidinol-phosphate transaminase (EC 2.6.1.9), encoded by WP_073052495.1 or WP_073053002.1.
- H2O + L-Histidinol phosphate => L-Histidinol + Phosphate in the cytosol. Histidinol-phosphatase (EC 3.1.3.15), encoded by WP_073058005.1.
- H2O + L-Histidinol + 2 NAD+ => 3 H+ + L-Histidine + 2 NADH in the cytosol. Histidinol dehydrogenase (EC 1.1.1.23), encoded by WP_073052028.1 or WP_073053463.1.
- L-Histidine => Ammonium + Urocanate in the cytosol. Histidase r (EC 4.3.1.3), encoded by WP_073053441.1.
- H2O + Urocanate => 4-Imidazolone-5-propanoate in the cytosol. Urocanase (EC 4.2.1.49), encoded by WP_073053437.1.
- H2O + 4-Imidazolone-5-propanoate => H+ + N-Formimidoyl-L-glutamate in the cytosol. Imidazolonepropionase (EC 3.5.2.7), encoded by WP_073053443.1 or WP_084527674.1.
- 2 H+ + H2O + N-Formimidoyl-L-glutamate => Ammonia + N-Formyl-L-glutamate in the cytosol. FORGLUIH (EC 3.5.3.13), encoded by WP_073053445.1.
- H2O + N-Formyl-L-glutamate => Formate + L-Glutamate + 2 H+ in the cytosol. N-Formyl-L-glutamate amidohydrolase (EC 3.5.1.68), encoded by WP_073053439.1.